Pathway: Glycolysis / Gluconeogenesis - Kitasatospora albolonga
KEGG pathway kab00010
Organism: Kitasatospora albolonga (Prokaryotes > Bacteria > Actinomycetota > Kitasatospora)
Derived from the reference map by orthology, which does not show that the pathway is active here.
Class: Metabolism > Carbohydrate metabolism

Glycolysis is the process of converting glucose into pyruvate and generating small amounts of ATP (energy) and NADH (reducing power). It is a central pathway that produces important precursor metabolites: six-carbon compounds of glucose-6P and fructose-6P and three-carbon compounds of glycerone-P, glyceraldehyde-3P, glycerate-3P, phosphoenolpyruvate, and pyruvate. Acetyl-CoA, another important precursor metabolite, is produced by oxidative decarboxylation of pyruvate. When the enzyme genes of this pathway are examined in completely sequenced genomes, the reaction steps of three-carbon compounds from glycerone-P to pyruvate form a conserved core module, which is found in almost all organisms and which sometimes contains operon structures in bacterial genomes. Gluconeogenesis is a synthesis pathway of glucose from noncarbohydrate precursors. It is essentially a reversal of glycolysis with minor variations of alternative paths.

## Glycolysis (Embden-Meyerhof pathway), glucose => pyruvate (module M00001, complete in this genome)
1. alpha-D-Glucose => alpha-D-Glucose 6-phosphate. ATP + alpha-D-Glucose <=> ADP + alpha-D-Glucose 6-phosphate (R01786, EC 2.7.1.2). Catalysed by glucokinase: B7C62_01800, B7C62_07420, B7C62_19610, B7C62_30765. Alternatively: Polyphosphate + alpha-D-Glucose <=> Polyphosphate + alpha-D-Glucose 6-phosphate (R02189, EC 2.7.1.63). Catalysed by polyphosphate glucokinase: B7C62_23985.
2. alpha-D-Glucose 6-phosphate <=> D-Fructose 6-phosphate (R13199, EC 5.3.1.9). Catalysed by glucose-6-phosphate isomerase: B7C62_06425.
3. D-Fructose 6-phosphate => D-Fructose 1,6-bisphosphate. ATP + D-Fructose 6-phosphate <=> ADP + D-Fructose 1,6-bisphosphate (R00756, EC 2.7.1.11). Catalysed by ATP-dependent phosphofructokinase / diphosphate-dependent phosphofructokinase: B7C62_02785, B7C62_26075.
4. D-Fructose 1,6-bisphosphate <=> Glycerone phosphate + D-Glyceraldehyde 3-phosphate (R01068, EC 4.1.2.13). Catalysed by fructose-bisphosphate aldolase, class II: B7C62_00060, B7C62_15520.
5. Glycerone phosphate <=> D-Glyceraldehyde 3-phosphate. D-Glyceraldehyde 3-phosphate <=> Glycerone phosphate (R01015, EC 5.3.1.1). Catalysed by triosephosphate isomerase (TIM): B7C62_06440.
6. D-Glyceraldehyde 3-phosphate <=> 3-Phospho-D-glyceroyl phosphate. D-Glyceraldehyde 3-phosphate + Orthophosphate + NAD+ <=> 3-Phospho-D-glyceroyl phosphate + NADH + H+ (R01061, EC 1.2.1.12). Catalysed by glyceraldehyde 3-phosphate dehydrogenase (phosphorylating): B7C62_06450, B7C62_32810.
7. 3-Phospho-D-glyceroyl phosphate <=> 3-Phospho-D-glycerate. ATP + 3-Phospho-D-glycerate <=> ADP + 3-Phospho-D-glyceroyl phosphate (R01512, EC 2.7.2.3). Catalysed by phosphoglycerate kinase: B7C62_06445.
8. 3-Phospho-D-glycerate <=> 2-Phospho-D-glycerate. 2-Phospho-D-glycerate <=> 3-Phospho-D-glycerate (R01518, EC 5.4.2.11). Catalysed by 2,3-bisphosphoglycerate-dependent phosphoglycerate mutase: B7C62_19350; 2,3-bisphosphoglycerate-dependent phosphoglycerate mutase: B7C62_20255.
9. 2-Phospho-D-glycerate <=> Phosphoenolpyruvate. 2-Phospho-D-glycerate <=> Phosphoenolpyruvate + H2O (R00658, EC 4.2.1.11). Catalysed by enolase 1/2/3: B7C62_10305, B7C62_12370.
10. Phosphoenolpyruvate => Pyruvate. ATP + Pyruvate <=> ADP + Phosphoenolpyruvate (R00200, EC 2.7.1.40). Catalysed by pyruvate kinase: B7C62_06725, B7C62_26060.

## Gluconeogenesis, oxaloacetate => fructose-6P (module M00003, complete in this genome)
1. Oxaloacetate => Phosphoenolpyruvate. GTP + Oxaloacetate <=> GDP + Phosphoenolpyruvate + CO2 (R00431, EC 4.1.1.32). Catalysed by phosphoenolpyruvate carboxykinase (GTP): B7C62_23605. Alternatively: ITP + Oxaloacetate <=> IDP + Phosphoenolpyruvate + CO2 (R00726, EC 4.1.1.32). Catalysed by phosphoenolpyruvate carboxykinase (GTP): B7C62_23605.
2. Phosphoenolpyruvate <=> 2-Phospho-D-glycerate. Reaction R00658 (B7C62_10305, B7C62_12370), as in step 9 of module M00001.
3. 2-Phospho-D-glycerate <=> 3-Phospho-D-glycerate. Reaction R01518 (B7C62_19350, B7C62_20255), as in step 8 of module M00001.
4. 3-Phospho-D-glycerate <=> 3-Phospho-D-glyceroyl phosphate. Reaction R01512 (B7C62_06445), as in step 7 of module M00001.
5. 3-Phospho-D-glyceroyl phosphate <=> D-Glyceraldehyde 3-phosphate. Reaction R01061 (B7C62_06450, B7C62_32810), as in step 6 of module M00001.
6. D-Glyceraldehyde 3-phosphate <=> Glycerone phosphate. Reaction R01015 (B7C62_06440), as in step 5 of module M00001.
7. Glycerone phosphate + D-Glyceraldehyde 3-phosphate <=> D-Fructose 1,6-bisphosphate. Reaction R01068 (B7C62_00060, B7C62_15520), as in step 4 of module M00001.
8. D-Fructose 1,6-bisphosphate => D-Fructose 6-phosphate. D-Fructose 1,6-bisphosphate + H2O <=> D-Fructose 6-phosphate + Orthophosphate (R00762, EC 3.1.3.11). Catalysed by fructose-1,6-bisphosphatase II: B7C62_23950.

## Pyruvate oxidation, pyruvate => acetyl-CoA (module M00307, complete in this genome)
1. Pyruvate + Thiamin diphosphate => 2-(alpha-Hydroxyethyl)thiamine diphosphate. Pyruvate + Thiamin diphosphate <=> 2-(alpha-Hydroxyethyl)thiamine diphosphate + CO2 (R00014, EC 1.2.4.1). Catalysed by pyruvate dehydrogenase E1 component: B7C62_07680, B7C62_08670.
2. 2-(alpha-Hydroxyethyl)thiamine diphosphate + Enzyme N6-(lipoyl)lysine <=> [Dihydrolipoyllysine-residue acetyltransferase] S-acetyldihydrolipoyllysine + Thiamin diphosphate (R03270, EC 1.2.4.1). Catalysed by pyruvate dehydrogenase E1 component: B7C62_07680, B7C62_08670.
3. [Dihydrolipoyllysine-residue acetyltransferase] S-acetyldihydrolipoyllysine <=> Acetyl-CoA + Enzyme N6-(dihydrolipoyl)lysine. Acetyl-CoA + Enzyme N6-(dihydrolipoyl)lysine <=> CoA + [Dihydrolipoyllysine-residue acetyltransferase] S-acetyldihydrolipoyllysine (R02569, EC 2.3.1.12). Catalysed by pyruvate dehydrogenase E2 component (dihydrolipoyllysine-residue acetyltransferase): B7C62_07670.
* Alternative to steps 1-3: Pyruvate => Acetyl-CoA. Pyruvate + CoA + NAD+ <=> Acetyl-CoA + CO2 + NADH + H+ (R00209, EC 1.2.1.104). Catalysed by pyruvate dehydrogenase E1 component: B7C62_07680, B7C62_08670; dihydrolipoyl dehydrogenase: B7C62_07665, B7C62_30035; pyruvate dehydrogenase E2 component (dihydrolipoyllysine-residue acetyltransferase): B7C62_07670. Alternatively: 2 Reduced ferredoxin + Acetyl-CoA + CO2 + 2 H+ <=> 2 Oxidized ferredoxin + Pyruvate + CoA (R01196, EC 1.2.7.11). Catalysed by 2-oxoglutarate/2-oxoacid ferredoxin oxidoreductase subunit alpha: B7C62_21655; 2-oxoglutarate/2-oxoacid ferredoxin oxidoreductase subunit beta: B7C62_21650.
4. Enzyme N6-(dihydrolipoyl)lysine <=> Enzyme N6-(lipoyl)lysine. Enzyme N6-(dihydrolipoyl)lysine + NAD+ <=> Enzyme N6-(lipoyl)lysine + NADH + H+ (R07618, EC 1.8.1.4). Catalysed by dihydrolipoyl dehydrogenase: B7C62_07665, B7C62_30035.

## Further reactions
* alpha-D-Glucose <=> beta-D-Glucose (R01602, EC 5.1.3.3). Catalysed by aldose 1-epimerase: B7C62_15530.
* beta-D-Glucose => beta-D-Glucose 6-phosphate. ATP + beta-D-Glucose <=> ADP + beta-D-Glucose 6-phosphate (R01600, EC 2.7.1.2). Catalysed by glucokinase: B7C62_01800, B7C62_07420, B7C62_19610, B7C62_30765.
* beta-D-Glucose => beta-D-Glucose 6-phosphate. Polyphosphate + beta-D-Glucose <=> Polyphosphate + beta-D-Glucose 6-phosphate (R02187, EC 2.7.1.63). Catalysed by polyphosphate glucokinase: B7C62_23985.
* alpha-D-Glucose 6-phosphate <=> beta-D-Glucose 6-phosphate (R02739, EC 5.3.1.9). Catalysed by glucose-6-phosphate isomerase: B7C62_06425.
* alpha-D-Glucose 6-phosphate <=> beta-D-Fructose 6-phosphate (R02740, EC 5.3.1.9). Catalysed by glucose-6-phosphate isomerase: B7C62_06425.
* D-Fructose 6-phosphate <=> D-Fructose 1,6-bisphosphate. Diphosphate + D-Fructose 6-phosphate <=> Orthophosphate + D-Fructose 1,6-bisphosphate (R00764, EC 2.7.1.90). Catalysed by ATP-dependent phosphofructokinase / diphosphate-dependent phosphofructokinase: B7C62_02785, B7C62_26075.
* Pyruvate <=> Phosphoenolpyruvate. ATP + Pyruvate + Orthophosphate <=> AMP + Phosphoenolpyruvate + Diphosphate (R00206, EC 2.7.9.1). Catalysed by pyruvate, orthophosphate dikinase: B7C62_09145, B7C62_29030.
* Acetyl-CoA => Acetate. ATP + Acetate + CoA <=> ADP + Acetyl-CoA + Orthophosphate (R00229, EC 6.2.1.13). Catalysed by acetate---CoA ligase (ADP-forming): B7C62_21030.
* Acetate => Acetyl-CoA. ATP + Acetate + CoA <=> AMP + Diphosphate + Acetyl-CoA (R00235, EC 6.2.1.1). Catalysed by acetyl-CoA synthetase: B7C62_14990, B7C62_30500.
* Acetaldehyde <=> Acetate. Acetaldehyde + NAD+ + H2O <=> Acetate + NADH + H+ (R00710, EC 1.2.1.3). Catalysed by aldehyde dehydrogenase (NAD+): B7C62_03855, B7C62_05290, B7C62_08470, B7C62_09910, B7C62_14640, B7C62_23155.
* Ethanol <=> Acetaldehyde. Ethanol + NADP+ <=> Acetaldehyde + NADPH + H+ (R00746, EC 1.1.1.2). Catalysed by alcohol dehydrogenase (NADP+): B7C62_00275.
* Ethanol <=> Acetaldehyde. Ethanol + NAD+ <=> Acetaldehyde + NADH + H+ (R00754, EC 1.1.1.1). Catalysed by S-(hydroxymethyl)glutathione dehydrogenase / alcohol dehydrogenase: B7C62_05285, B7C62_08305; alcohol dehydrogenase, propanol-preferring: B7C62_01235.
* D-Glucose 1-phosphate <=> alpha-D-Glucose 6-phosphate (R00959, EC 5.4.2.2). Catalysed by phosphoglucomutase: B7C62_00880.
* D-Glucose => alpha-D-Glucose 6-phosphate. Protein N(pi)-phospho-L-histidine + D-Glucose <=> Protein histidine + alpha-D-Glucose 6-phosphate (R02738, EC 2.7.1.199). Catalysed by sugar PTS system EIIA component: B7C62_03390.
* Salicin => Salicin 6-phosphate. Protein N(pi)-phospho-L-histidine + Salicin <=> Protein histidine + Salicin 6-phosphate (R04394, EC 2.7.1.-). Catalysed by sugar PTS system EIIA component: B7C62_03390.
* Salicin 6-phosphate => beta-D-Glucose 6-phosphate. Salicin 6-phosphate + H2O <=> Salicyl alcohol + beta-D-Glucose 6-phosphate (R05134, EC 3.2.1.86). Catalysed by 6-phospho-beta-glucosidase: B7C62_10035, B7C62_32215.
* Arbutin => Arbutin 6-phosphate. Protein N(pi)-phospho-L-histidine + Arbutin <=> Protein histidine + Arbutin 6-phosphate (R05132, EC 2.7.1.-). Catalysed by sugar PTS system EIIA component: B7C62_03390.
* Arbutin 6-phosphate => beta-D-Glucose 6-phosphate. Arbutin 6-phosphate + H2O <=> Hydroquinone + beta-D-Glucose 6-phosphate (R05133, EC 3.2.1.86). Catalysed by 6-phospho-beta-glucosidase: B7C62_10035, B7C62_32215.

## Modules complete in this genome
* Glycolysis, core module involving three-carbon compounds (M00002)
* Gluconeogenesis, oxaloacetate => fructose-6P (M00003)
* Glycolysis (Embden-Meyerhof pathway), glucose => pyruvate (M00001)
* Pyruvate oxidation, pyruvate => acetyl-CoA (M00307)
